# Valine, leucine and isoleucine biosynthesis - Aeropyrum pernix
KEGG pathway ape00290
Organism: Aeropyrum pernix (Prokaryotes > Archaea > Thermoproteota > Aeropyrum)
Derived from the reference map by orthology, which does not show that the pathway is active here.
Class: Metabolism > Amino acid metabolism

[Reactions]
* Pyruvate => (S)-2-Acetolactate. (S)-2-Acetolactate + CO2 <=> 2 Pyruvate (R00226, EC 2.2.1.6). Catalysed by acetolactate synthase I/II/III large subunit: APE_2509.
* (R)-2,3-Dihydroxy-3-methylbutanoate => 3-Methyl-2-oxobutanoic acid. (R)-2,3-Dihydroxy-3-methylbutanoate <=> 3-Methyl-2-oxobutanoic acid + H2O (R04441, EC 4.2.1.9). Catalysed by dihydroxy-acid dehydratase: ilvD (APE_0013.1).
* 2-Oxobutanoate => (S)-2-Aceto-2-hydroxybutanoate. Pyruvate + 2-Oxobutanoate <=> (S)-2-Aceto-2-hydroxybutanoate + CO2 (R08648, EC 2.2.1.6). Catalysed by acetolactate synthase I/II/III large subunit: APE_2509.
* (R)-2,3-Dihydroxy-3-methylpentanoate => (S)-3-Methyl-2-oxopentanoic acid. (R)-2,3-Dihydroxy-3-methylpentanoate <=> (S)-3-Methyl-2-oxopentanoic acid + H2O (R05070, EC 4.2.1.9). Catalysed by dihydroxy-acid dehydratase: ilvD.
* L-Threonine => 2-Oxobutanoate. L-Threonine <=> 2-Oxobutanoate + Ammonia (R00996, EC 4.3.1.19). Catalysed by threonine dehydratase: APE_1498.1.

[Compounds on the reference map, across all species]
Pyruvate; Acetyl-CoA; 2-Oxobutanoate; L-Leucine; 3-Methyl-2-oxobutanoic acid; L-Valine; L-Threonine; 4-Methyl-2-oxopentanoate; L-Isoleucine; (S)-3-Methyl-2-oxopentanoic acid; 2-Methylmaleate; alpha-Isopropylmalate; (R)-2-Methylmalate; 2-Isopropylmaleate; 3-Hydroxy-3-methyl-2-oxobutanoic acid; (2S)-2-Isopropyl-3-oxosuccinate; (R)-2,3-Dihydroxy-3-methylbutanoate; (2R,3S)-3-Isopropylmalate; (S)-2-Aceto-2-hydroxybutanoate; (R)-2,3-Dihydroxy-3-methylpentanoate; (S)-2-Acetolactate; D-erythro-3-Methylmalate; (R)-3-Hydroxy-3-methyl-2-oxopentanoate

[Related pathways]
* Glycine, serine and threonine metabolism; Valine, leucine and isoleucine degradation; Pyruvate metabolism
